# Aminobenzoate degradation - Arthrobacter jiangjiafuii
KEGG pathway ajg00627
Organism: Arthrobacter jiangjiafuii (Prokaryotes > Bacteria > Actinomycetota > Arthrobacter)
Genes are placed on KEGG's reference pathway by orthology. The organism may not use every step.
Class: Metabolism > Xenobiotics biodegradation and metabolism

Reactions
* Benzoyl phosphate => Benzoate. Benzoyl phosphate + H2O <=> Benzoate + Orthophosphate (R01421, EC 3.6.1.7). Catalysed by acylphosphatase: KKR91_05295.
* Vanillate => 3,4-Dihydroxybenzoate. Vanillate + Tetrahydrofolate <=> 3,4-Dihydroxybenzoate + 5-Methyltetrahydrofolate (R10136, EC 2.1.1.341). Catalysed by vanillate/3-O-methylgallate O-demethylase: KKR91_03955, KKR91_04000.
* Links Ferulate and Feruloyl-CoA. Ferulate + CoA + ATP <=> Feruloyl-CoA + Products of ATP breakdown (R05744, EC 6.2.1.34). Catalysed by trans-feruloyl-CoA synthase: KKR91_15600.
* Phenol => Catechol. Phenol + Oxygen + NADPH + H+ <=> Catechol + NADP+ + H2O (R00815, EC 1.14.13.7). Catalysed by phenol 2-monooxygenase (NADPH): KKR91_16445.
* Crotonoyl-CoA => (S)-3-Hydroxybutanoyl-CoA. (S)-3-Hydroxybutanoyl-CoA <=> Crotonoyl-CoA + H2O (R03026, EC 4.2.1.17). Catalysed by enoyl-CoA hydratase: KKR91_09735.
* Benzamide => Benzoate. Benzamide + H2O <=> Benzoate + Ammonia (R05590, EC 3.5.1.4). Catalysed by amidase: KKR91_00370.
* 3-O-Methylgallate => Gallate. 3-O-Methylgallate + Tetrahydrofolate <=> Gallate + 5-Methyltetrahydrofolate (R09271, EC 2.1.1.341). Catalysed by vanillate/3-O-methylgallate O-demethylase: KKR91_03955, KKR91_04000.
